Organism: Miscanthus sinensis
Source: MapMan bin assignment (PLAZA 5.0)

Arabinogalactan-protein (94):
Misin02G447200, Misin12G197900, Misin01G052600, Misin19G062500, Misin11G098000, Misin04G226000, MisinT388100, Misin02G464600, Misin16G228300, MisinT512000, MisinT297800, Misin01G118700, Misin16G075300, Misin05G066500, Misin18G213500, Misin02G498900, Misin11G109900, Misin03G058800, Misin02G106600, Misin07G321100, Misin17G183200, MisinT034600, Misin16G164200, Misin06G047100, Misin06G318500,
Misin04G065100, Misin07G224900, Misin04G147100, Misin10G138700, Misin19G117500, Misin18G136300, Misin19G124300, Misin18G078600, Misin08G269500, Misin14G079100, Misin03G192400, Misin03G041400, Misin03G042200, Misin07G217000, MisinT551800, Misin05G309900, Misin07G181900, Misin02G375700, Misin04G047100, Misin02G500300, Misin01G042700, Misin01G472400, Misin03G000500, Misin14G164600, Misin02G036700,
Misin16G178900, Misin04G049700, Misin04G344400, Misin06G300000, Misin18G078700, Misin01G043200, Misin01G424700, Misin02G108700, Misin13G088000, Misin04G218500, Misin04G047400, Misin04G074000, Misin01G455200, Misin07G216200, Misin12G114800, Misin07G497700, Misin01G120100, MisinT398100, Misin05G343300, Misin02G028300, MisinT474100, Misin17G069400, Misin06G362600, Misin15G185800, Misin02G028600,
Misin16G072400, Misin01G042900, Misin01G052800, Misin02G028900, Misin05G221500, Misin17G241300, Misin08G131900, Misin03G057500, Misin03G315800, Misin06G406900, Misin03G130400, Misin19G193200, Misin11G190900, Misin02G040800, Misin02G036500, Misin07G332900, Misin17G070200, Misin06G221400, Misin01G056000

Extensin (17):
Misin02G297200, Misin04G338900, Misin06G143300, Misin03G305900, Misin06G186500, Misin01G051400, Misin01G138200, Misin01G309900, Misin18G256400, Misin02G156400, Misin02G136700, Misin06G361600, Misin05G354000, Misin16G065300, Misin05G185400, MisinT122900, Misin01G163400

MapMan bin: Cell wall organisation > cell wall proteins > hydroxyproline-rich glycoprotein activities
Identifier: 21.4.1
Parent bin: Cell wall organisation > cell wall proteins
Child terms with annotated genes: Cell wall organisation > cell wall proteins > hydroxyproline-rich glycoprotein activities > arabinogalactan-protein activities (94); Cell wall organisation > cell wall proteins > hydroxyproline-rich glycoprotein activities > extensin activities (17)
